Pathway: Autophagy - animal - Salmo salar (Atlantic salmon)
KEGG pathway sasa04140
Organism: Salmo salar (Atlantic salmon) (Eukaryotes > Animals > Fishes > other Teleostei)
Derived from the reference map by orthology, which does not show that the pathway is active here.
Class: Cellular Processes > Transport and catabolism

## Interactions and regulation (reference wiring, genes placed by orthology)
The complex of igf1ra/106573762 [IGF1R]/106588078 [IGF1R] + INS/106612054 [INS] activates irs1 group (irs1, irs2, 106567885 [IRS1], 106577633 [IRS1], 106603593 [IRS1], 106608778 [IRS1], 106563716 [IRS2], 106582130 [IRS2], 106586664 [IRS2], 106609064 [IRS2]).
The complex of igf1ra/106573762 [IGF1R]/106588078 [IGF1R] + INS/106612054 [INS] indirectly activates rash group (rash, rask, kras, mrasa, rras2, rras, 106573361 [HRAS], 106601908 [KRAS], 106606379 [KRAS], 106574266 [MRAS], 106575193 [MRAS], 106586304 [MRAS], 106562341 [RRAS2], 106583918 [RRAS2]).
irs1 group activates pik3cd group (pik3cd, pik3ca, pik3r1, 106568747 [PIK3CA_B_D], 106581359 [PIK3CA_B_D], 106598808 [PIK3CA_B_D], 106613172 [PIK3CA_B_D], 106560529 [PIK3R1_2_3], 106563018 [PIK3R1_2_3], 106568949 [PIK3R1_2_3], 106569403 [PIK3R1_2_3], 106573900 [PIK3R1_2_3], 106584012 [PIK3R1_2_3], 106587034 [PIK3R1_2_3], 106599005 [PIK3R1_2_3], 106600405 [PIK3R1_2_3], 106613635 [PIK3R1_2_3]).
pik3cd group activates Phosphatidylinositol-3,4,5-trisphosphate by phosphorylation.
Phosphatidylinositol-3,4,5-trisphosphate activates pdpk1b/106578264 [PDPK1]/106607353 [PDPK1].
pdpk1b/106578264 [PDPK1]/106607353 [PDPK1] activates akt2 group (akt2, akt3b, akt3a, 106571474 [AKT], 106582637 [AKT], 106585772 [AKT], 106602915 [AKT], 106607890 [AKT], 106610858 [AKT], 106613111 [AKT]) by phosphorylation.
akt2 group inhibits the complex of 106564303 [TSC2] + tsc1/tsc1a/106565454 [TSC1] by phosphorylation.
The complex of 106564303 [TSC2] + tsc1/tsc1a/106565454 [TSC1] inhibits rheb group (rheb, rhebl1, 106579659 [RHEB], 106590380 [RHEB], 106592571 [RHEB], 106596806 [RHEB]).
rheb group activates the complex of 106564921 [RAPTOR]/106588110 [RAPTOR] + 106572931 [DEPTOR]/si:dkeyp-97e7.9 + mtor + akts1 group (akts1, akt1s1, 106597455 [AKT1S1], 106601514 [AKT1S1], 106601546 [AKT1S1]) + mlst8.
The complex of 106564921 [RAPTOR]/106588110 [RAPTOR] + 106572931 [DEPTOR]/si:dkeyp-97e7.9 + mtor + akts1 group + mlst8 activates igbp1 and 106567964 [RPS6KB] group (106567964 [RPS6KB], 106581130 [RPS6KB], 106602694 [RPS6KB], 106603521 [RPS6KB], 106609967 [RPS6KB], 106613000 [RPS6KB]).
The complex of 106564921 [RAPTOR]/106588110 [RAPTOR] + 106572931 [DEPTOR]/si:dkeyp-97e7.9 + mtor + akts1 group + mlst8 inhibits ulk1b group (ulk1b, ulk1a, 106563157 [ULK1], 106581221 [ULK2], 106612954 [ULK2]) and k0652/atg13 by phosphorylation.
106567964 [RPS6KB] group indirectly inhibits irs1 group.
igbp1 activates pp2aa group (pp2aa, PP2AB, ppp2cb, 106567527 [PPP2C], 106603816 [PPP2C], 106612245 [PPP2C]).
pp2aa group inhibits ulk1b group by dephosphorylation.
ulk1b group activates rb1cc1, k0652/atg13, becn1, 106561945 [AMBRA1] and 106593225 [SMCR8] by phosphorylation.
ulk1b group activates atg14/106611244 [ATG14L].
k0652/atg13 binds rb1cc1.
k0652/atg13 activates atg14/106611244 [ATG14L] and vmp1.
rb1cc1 activates atg16l1/atg16l2.
vmp1 activates becn1.
becn1 activates pik3c3/106577844 [PIK3C3].
pik3c3/106577844 [PIK3C3] activates 1-Phosphatidyl-D-myo-inositol by phosphorylation.
atg14/106611244 [ATG14L] binds becn1.
106561945 [AMBRA1] activates becn1 by phosphorylation.
106561945 [AMBRA1] activates 106562692 [TRAF6]/106592035 [TRAF6].
106562692 [TRAF6]/106592035 [TRAF6] activates ulk1b group by ubiquitination.
rash group indirectly activates pdpk1b/106578264 [PDPK1]/106607353 [PDPK1].
rash group activates raf1b/RAF1a/RAF1b.
raf1b/RAF1a/RAF1b activates map2k1 group (map2k1, mp2k2, map2k2b, map2k2a, 106600441 [MAP2K2]) by phosphorylation.
map2k1 group activates mk03 group (mk03, mapk1, 106592057 [ERK], 106600714 [ERK]) by phosphorylation.
mk03 group activates the complex of 106564303 [TSC2] + tsc1/tsc1a/106565454 [TSC1] by phosphorylation.
ptenb group (ptenb, 106577009 [PTEN], 106589390 [PTEN], 106600774 [PTEN], 106607213 [PTEN]) inhibits Phosphatidylinositol-3,4,5-trisphosphate by dephosphorylation.
106572931 [DEPTOR]/si:dkeyp-97e7.9 inhibits mtor.
The complex of tbk1 + tank activates 106593225 [SMCR8] by phosphorylation.
The complex of wdr41 + 106593225 [SMCR8] activates rab8a group (rab8a, rab42b, 106573548 [RAB8A], 106613698 [RAB8A], 106578049 [RAB39B]).
rab8a group binds GDP.
rab8a group binds GTP.
rab8a group activates sqstm.
hif1a group (hif1a, hif1al2, hif1ab, HIF1A, 106612598 [HIF1A]) indirectly activates 106577211 [DDIT4]/106577395 [DDIT4]/106592479 [DDIT4] and BNIP3 group (BNIP3, bnip3, 106568353 [BNIP3], 106577374 [BNIP3]).
BNIP3 group inhibits rheb group and the complex of 106569189 [BCL2] group (106569189 [BCL2], 106579593 [BCL2], 106590353 [BCL2], 106599248 [BCL2]) + bclx group (bclx, BCLX, bcl2l1, 106582883 [BCL2L1]).
The complex of 106569189 [BCL2] group + bclx group inhibits becn1.
106577211 [DDIT4]/106577395 [DDIT4]/106592479 [DDIT4] activates the complex of 106564303 [TSC2] + tsc1/tsc1a/106565454 [TSC1].
kpcd group (kpcd, prkcda, KPCD, 106565827 [PRKCD], 106595901 [PRKCD]) activates mapk9 group (mapk9, mapk10, mapk8, 106560362 [JNK], 106576863 [JNK], 106579004 [JNK], 106589346 [JNK], 106604910 [JNK]).
mapk9 group inhibits the complex of 106569189 [BCL2] group + bclx group by phosphorylation.
The complex of rraga + rragd/106570373 [RRAGC_D]/106605136 [RRAGC_D] activates the complex of 106564921 [RAPTOR]/106588110 [RAPTOR] + 106572931 [DEPTOR]/si:dkeyp-97e7.9 + mtor + akts1 group + mlst8.
mlst8 binds mtor.
106569546 [STK11] group (106569546 [STK11], 106573605 [STK11], 106599971 [STK11], 106613746 [STK11]) activates prkaa1 group (prkaa1, prkaa2, 106560227 [PRKAA], 106568674 [PRKAA]) by phosphorylation.
prkaa1 group activates the complex of 106564303 [TSC2] + tsc1/tsc1a/106565454 [TSC1] by phosphorylation.
prkaa1 group inhibits 106564921 [RAPTOR]/106588110 [RAPTOR] by phosphorylation.
106564921 [RAPTOR]/106588110 [RAPTOR] binds mtor.
camkk2/106563118 [CAMKK2] activates prkaa1 group by phosphorylation.
map3k7 group (map3k7, 106571331 [MAP3K7], 106572417 [MAP3K7], 106610755 [MAP3K7]) activates prkaa1 group by phosphorylation.
KAPCB group (KAPCB, prkacbb, prkacba, 106564260 [PKA], 106592286 [PKA], 106606839 [PKA]) inhibits prkaa1 group, ulk1b group, k0652/atg13 and grl1 group (grl1, gbrap, gabarapl2, GRL1, GBRAP, GBRL2, gabarapa, map1lc3a, mlp3c, map1lc3b, map1lc3c, MLP3B, map1lc3cl) by phosphorylation.
KAPCB group activates akts1 group by phosphorylation.
akts1 group inhibits mtor and 106564921 [RAPTOR]/106588110 [RAPTOR].
106565476 [ITPR1] group (106565476 [ITPR1], 106565749 [ITPR1], 106582863 [ITPR1], 106583165 [ITPR1]) inhibits becn1.
T53I2/t53i2/tp53inp2b activates vmp1 and grl1 group.
stx17 activates atg14/106611244 [ATG14L].
sh3glb1a activates 106567946 [UVRAG]/106603537 [UVRAG].
106567946 [UVRAG]/106603537 [UVRAG] indirectly inhibits atg14/106611244 [ATG14L].
106567946 [UVRAG]/106603537 [UVRAG] activates rubcn and becn1.
rubcn indirectly inhibits pik3c3/106577844 [PIK3C3].
ern2 group (ern2, 106601756 [ERN1], 106606678 [ERN1], 106606681 [ERN1], 106606683 [ERN1]) indirectly activates mapk9 group.
eif2ak3 activates eif2s1a group (eif2s1a, 106571672 [EIF2S1], 106602525 [EIF2S1], 106608216 [EIF2S1]) by phosphorylation.
eif2ak4/106610842 [EIF2AK4] activates eif2s1a group by phosphorylation.
dapk3 group (dapk3, dapk1, dapk2b, 106570195 [DAPK], 106570971 [DAPK], 106580380 [DAPK], 106588554 [DAPK], 106600507 [DAPK], 106605463 [DAPK], 106609696 [DAPK]) activates becn1 by phosphorylation.
BAD/badb/bada inhibits the complex of 106569189 [BCL2] group + bclx group.
hmgb1/hmgb1a/HMGB1 activates becn1.
106574714 [PIK3R4]/106585470 [PIK3R4] activates pik3c3/106577844 [PIK3C3].
mtmr4/106579950 [MTMR3_4]/106585478 [MTMR3_4] inhibits 1-Phosphatidyl-1D-myo-inositol 3-phosphate by dephosphorylation.
1-Phosphatidyl-1D-myo-inositol 3-phosphate activates wipi1/106592102 [WIPI1_2]/106578867 [WDR45] and 106580829 [ZFYVE1]/106608268 [ZFYVE1].
wipi1/106592102 [WIPI1_2]/106578867 [WDR45] activates atg16l1/atg16l2.
mtmr14/106583633 [MTMR14] inhibits 1-Phosphatidyl-1D-myo-inositol 3-phosphate by dephosphorylation.
atg7 activates 106576885 [ATG12]/106605822 [ATG12] and grl1 group.
106576885 [ATG12]/106605822 [ATG12] binds atg5/106581183 [ATG5].
atg10 activates 106576885 [ATG12]/106605822 [ATG12].
atg16l1/atg16l2 binds the complex of atg5/106581183 [ATG5] + 106576885 [ATG12]/106605822 [ATG12].
rab33b/rab33ba/106602123 [RAB33B] activates atg16l1/atg16l2.
The complex of 106576885 [ATG12]/106605822 [ATG12] + atg5/106581183 [ATG5] + atg16l1/atg16l2 activates atg3/ATG3.
The complex of 106576885 [ATG12]/106605822 [ATG12] + atg5/106581183 [ATG5] + atg16l1/atg16l2 indirectly activates grl1 group.
atg3/ATG3 activates grl1 group.
prkcq/106576193 [PRKCQ] indirectly activates grl1 group.
atg4b group (atg4b, atg4c, atg4a, 106564496 [ATG4], 106574199 [ATG4], 106590125 [ATG4], 106601328 [ATG4], 106607042 [ATG4]) activates grl1 group.
106582588 [CFLAR]/106596153 [CFLAR] inhibits atg3/ATG3.
Phosphatidylethanolamine binds grl1 group.
grl1 group binds sqstm group (sqstm, optn, calcoco2, Ndp52a, 106602279 [CALCOCO2], 106610325 [CALCOCO2], 106570524 [TAX1BP1]).
sqstm group binds UBIQ group (UBIQ, ubb, ubc, 106584630 [RP-L40e]).
stx17 binds snap29.
snap29 binds VAMP8/106568330 [VAMP8].
106568500 [YKT6] binds snap29.
snap29 binds stx7l/106571351 [STX7].
grl1 group binds epg5, 106578308 [PLEKHM1]/106579266 [PLEKHM1], vps11 group (vps11, vps18, vps33a, vps39, vps41, 106574734 [VPS16], 106592068 [VPS16], 106571062 [VPS18], 106569409 [VPS39], 106573201 [VPS39]) and birc6/106606575 [BIRC6].
epg5 binds RAB7A group (RAB7A, zgc:100918, 106565552 [RAB7A], 106565818 [RAB7A], 106583206 [RAB7A], 106598325 [RAB7A]).
vps11 group binds RAB7A group.
106578308 [PLEKHM1]/106579266 [PLEKHM1] binds RAB7A group.

## Genes
106577844: phosphatidylinositol 3-kinase catalytic subunit type 3-like [K00914; EC 2.7.1.137]
pik3c3 (106608867): phosphatidylinositol 3-kinase catalytic subunit type 3 [K00914; EC 2.7.1.137]
106568747: phosphatidylinositol 4,5-bisphosphate 3-kinase catalytic subunit alpha isoform-like [K00922; EC 2.7.1.153]
pik3cd (106572046): phosphatidylinositol-4,5-bisphosphate 3-kinase catalytic subunit delta [K00922; EC 2.7.1.153]
106581359: phosphatidylinositol 4,5-bisphosphate 3-kinase catalytic subunit beta isoform-like [K00922; EC 2.7.1.153]
106598808: phosphatidylinositol 4,5-bisphosphate 3-kinase catalytic subunit alpha isoform-like [K00922; EC 2.7.1.153]
106613172: phosphatidylinositol 4,5-bisphosphate 3-kinase catalytic subunit beta isoform-like [K00922; EC 2.7.1.153]
pik3ca (106613931): phosphatidylinositol-4,5-bisphosphate 3-kinase catalytic subunit alpha [K00922; EC 2.7.1.153]
106577009: phosphatidylinositol 3,4,5-trisphosphate 3-phosphatase and dual-specificity protein phosphatase PTEN-like [K01110; EC 3.1.3.16, 3.1.3.48, 3.1.3.67]
ptenb (106578954): phosphatidylinositol 3,4,5-trisphosphate 3-phosphatase and dual-specificity protein phosphatase PTEN [K01110; EC 3.1.3.16, 3.1.3.48, 3.1.3.67]
106589390: phosphatidylinositol 3,4,5-trisphosphate 3-phosphatase and dual-specificity protein phosphatase PTEN-like [K01110; EC 3.1.3.16, 3.1.3.48, 3.1.3.67]
106600774: phosphatidylinositol 3,4,5-trisphosphate 3-phosphatase and dual-specificity protein phosphatase PTEN-like [K01110; EC 3.1.3.16, 3.1.3.48, 3.1.3.67]
106607213: phosphatidylinositol 3,4,5-trisphosphate 3-phosphatase and dual-specificity protein phosphatase PTEN-like [K01110; EC 3.1.3.16, 3.1.3.48, 3.1.3.67]
catb (100195493): Cathepsin B [K01363; EC 3.4.22.1]
ctsb (106607936): cathepsin B [K01363; EC 3.4.22.1]
CATB (106611360): cathepsin B-like [K01363; EC 3.4.22.1]
ctsla (100286607): Cathepsin L1 [K01365; EC 3.4.22.15]
cysp2 (101448014): Digestive cysteine proteinase 2 precursor [K01365; EC 3.4.22.15]
ctsl.1 (106560797): cathepsin L1-like [K01365; EC 3.4.22.15]
106561951: cathepsin L1-like [K01365; EC 3.4.22.15]
106561955: cathepsin L1-like [K01365; EC 3.4.22.15]
106561968: cathepsin L1-like [K01365; EC 3.4.22.15]
106561975: cathepsin L1-like [K01365; EC 3.4.22.15]
106561982: cathepsin L1-like [K01365; EC 3.4.22.15]
106564981: cathepsin L1-like [K01365; EC 3.4.22.15]
cts12 (106584253): cathepsin L1-like [K01365; EC 3.4.22.15]
106610669: cathepsin L1-like [K01365; EC 3.4.22.15]
106562496: cathepsin D-like [K01379; EC 3.4.23.5]
106584518: cathepsin D-like [K01379; EC 3.4.23.5]
CATD (106587969): cathepsin D-like [K01379; EC 3.4.23.5]
106592547: cathepsin D-like [K01379; EC 3.4.23.5]
106600890: cathepsin D-like [K01379; EC 3.4.23.5]
CATD (106607447): cathepsin D-like [K01379; EC 3.4.23.5]
BAD (106563493): bcl2-associated agonist of cell death-like [K02158]
badb (106578087): Bcl-2-antagonist of cell death [K02158]
bada (106603152): bcl2-associated agonist of cell death-like [K02158]
106569189: apoptosis regulator Bcl-2-like [K02161]
106579593: apoptosis regulator Bcl-2-like [K02161]
106590353: apoptosis regulator Bcl-2-like [K02161]
106599248: apoptosis regulator Bcl-2-like [K02161]
106560529: phosphoinositide-3-kinase regulatory subunit alpha/beta/delta [K02649]
106563018: phosphoinositide-3-kinase regulatory subunit alpha/beta/delta [K02649]
pik3r1 (106567700): phosphoinositide-3-kinase regulatory subunit alpha/beta/delta [K02649]
106568949: phosphoinositide-3-kinase regulatory subunit alpha/beta/delta [K02649]
106569403: phosphoinositide-3-kinase regulatory subunit alpha/beta/delta [K02649]
106573900: phosphoinositide-3-kinase regulatory subunit alpha/beta/delta [K02649]
106584012: phosphoinositide-3-kinase regulatory subunit alpha/beta/delta [K02649]
106587034: phosphoinositide-3-kinase regulatory subunit alpha/beta/delta [K02649]
106599005: phosphoinositide-3-kinase regulatory subunit alpha/beta/delta [K02649]
106600405: phosphoinositide-3-kinase regulatory subunit alpha/beta/delta [K02649]
106613635: phosphoinositide-3-kinase regulatory subunit alpha/beta/delta [K02649]
rash (100196603): GTPase HRas [K02833]
106573361: GTPase HRas-like [K02833]
UBIQ (100136537): ubiquitin-60S ribosomal protein L40 [K02927]
UBIQ (100194659): ubiquitin A-52 residue ribosomal protein fusion product 1like 2 [K02927]
106584630: ubiquitin-60S ribosomal protein L40 [K02927]
UBIQ (106599031): ubiquitin-60S ribosomal protein L40-like [K02927]
UBIQ (106613625): ubiquitin-60S ribosomal protein L40-like [K02927]
UBIQ (100194654): ribosomal protein S27-3 [K02977]
UBIQ (106577118): ubiquitin-40S ribosomal protein S27a [K02977]
106562692: TNF receptor-associated factor 6-like [K03175; EC 2.3.2.27]
106592035: TNF receptor-associated factor 6-like [K03175; EC 2.3.2.27]
eif2s1a (100195154): Eukaryotic translation initiation factor 2 subunit 1 [K03237]
106571672: eukaryotic translation initiation factor 2 subunit 1 [K03237]
106602525: eukaryotic translation initiation factor 2 subunit 1-like [K03237]
106608216: eukaryotic translation initiation factor 2 subunit 1-like [K03237]
106564260: cAMP-dependent protein kinase catalytic subunit alpha-like [K04345; EC 2.7.11.11]
KAPCB (106569146): cAMP-dependent protein kinase catalytic subunit beta [K04345; EC 2.7.11.11]
106592286: cAMP-dependent protein kinase catalytic subunit alpha-like [K04345; EC 2.7.11.11]
prkacbb (106599750): cAMP-dependent protein kinase catalytic subunit beta-like [K04345; EC 2.7.11.11]
106606839: cAMP-dependent protein kinase catalytic subunit alpha [K04345; EC 2.7.11.11]
prkacba (106613442): protein kinase cAMP-activated catalytic subunit beta [K04345; EC 2.7.11.11]
raf1b (100136351): Raf-1 proto-oncogene, serine/threonine kinase [K04366; EC 2.7.11.1]
RAF1a (106566757): RAF proto-oncogene serine/threonine-protein kinase-like [K04366; EC 2.7.11.1]
RAF1b (106571905): RAF proto-oncogene serine/threonine-protein kinase-like [K04366; EC 2.7.11.1]
map2k1 (106584829): mitogen-activated protein kinase kinase 1 [K04368; EC 2.7.12.2]
mp2k2 (100194780): Dual specificity mitogen-activated protein kinase kinase 2 [K04369; EC 2.7.12.2]
map2k2b (106569535): dual specificity mitogen-activated protein kinase kinase 2-like [K04369; EC 2.7.12.2]
106600441: dual specificity mitogen-activated protein kinase kinase 2-like [K04369; EC 2.7.12.2]
map2k2a (106613775): dual specificity mitogen-activated protein kinase kinase 2 [K04369; EC 2.7.12.2]
mk03 (100380511): Mitogen-activated protein kinase 3 [K04371; EC 2.7.11.24]
mapk1 (106570952): mitogen-activated protein kinase 1 [K04371; EC 2.7.11.24]
106592057: mitogen-activated protein kinase 1-like [K04371; EC 2.7.11.24]
106600714: mitogen-activated protein kinase 1-like [K04371; EC 2.7.11.24]
pp2aa (100380324): Serine/threonine-protein phosphatase 2A catalytic subunit alpha isoform [K04382; EC 3.1.3.16]
PP2AB (106562890): serine/threonine-protein phosphatase 2A catalytic subunit beta isoform [K04382; EC 3.1.3.16]
106567527: serine/threonine-protein phosphatase 2A catalytic subunit alpha isoform-like [K04382; EC 3.1.3.16]
ppp2cb (106571349): serine/threonine-protein phosphatase 2A catalytic subunit beta isoform [K04382; EC 3.1.3.16]
PP2AB (106587035): serine/threonine-protein phosphatase 2A catalytic subunit beta isoform-like [K04382; EC 3.1.3.16]
106603816: serine/threonine-protein phosphatase 2A catalytic subunit alpha isoform-like [K04382; EC 3.1.3.16]
106612245: serine/threonine-protein phosphatase 2A catalytic subunit alpha isoform-like [K04382; EC 3.1.3.16]
map3k7 (100196829): mitogen-activated protein kinase kinase kinase 7 [K04427; EC 2.7.11.25]
106571331: mitogen-activated protein kinase kinase kinase 7-like [K04427; EC 2.7.11.25]
106572417: mitogen-activated protein kinase kinase kinase 7-like [K04427; EC 2.7.11.25]
106610755: mitogen-activated protein kinase kinase kinase 7-like [K04427; EC 2.7.11.25]
106560362: mitogen-activated protein kinase 10 [K04440; EC 2.7.11.24]
mapk9 (106563760): mitogen-activated protein kinase 9-like [K04440; EC 2.7.11.24]
mapk10 (106568502): mitogen-activated protein kinase 10 [K04440; EC 2.7.11.24]
106576863: mitogen-activated protein kinase 8-like [K04440; EC 2.7.11.24]
106579004: mitogen-activated protein kinase 8 [K04440; EC 2.7.11.24]
106589346: mitogen-activated protein kinase 8-like [K04440; EC 2.7.11.24]
mapk8 (106604288): mitogen-activated protein kinase 8 [K04440; EC 2.7.11.24]
106604910: mitogen-activated protein kinase 9-like [K04440; EC 2.7.11.24]
akt2 (100194605): v-akt murine thymoma viral oncogene homolog 2 [K04456; EC 2.7.11.1]
akt3b (106564869): RAC-gamma serine/threonine-protein kinase-like [K04456; EC 2.7.11.1]
106571474: RAC-alpha serine/threonine-protein kinase [K04456; EC 2.7.11.1]
akt2 (106581334): RAC-beta serine/threonine-protein kinase [K04456; EC 2.7.11.1]
106582637: RAC-alpha serine/threonine-protein kinase-like [K04456; EC 2.7.11.1]
106585772: RAC-gamma serine/threonine-protein kinase-like [K04456; EC 2.7.11.1]
akt3a (106589689): RAC-gamma serine/threonine-protein kinase [K04456; EC 2.7.11.1]
106602915: RAC-beta serine/threonine-protein kinase-like [K04456; EC 2.7.11.1]
106607890: RAC-alpha serine/threonine-protein kinase-like [K04456; EC 2.7.11.1]
106610858: RAC-alpha serine/threonine-protein kinase-like [K04456; EC 2.7.11.1]
106613111: RAC-beta serine/threonine-protein kinase-like [K04456; EC 2.7.11.1]
INS (106567474): insulin [K04526]
INS (106603941): insulin-like [K04526]
106612054: insulin-like [K04526]
bclx (100196057): Apoptosis regulator Bcl-X [K04570]
BCLX (106565774): bcl-2-like protein 1 [K04570]
bcl2l1 (106572112): bcl-2-like protein 1 [K04570]
106582883: bcl-2-like protein 1 [K04570]
106567964: ribosomal protein S6 kinase beta-1-like [K04688; EC 2.7.11.1]
106581130: ribosomal protein S6 kinase beta-1-like [K04688; EC 2.7.11.1]
106602694: ribosomal protein S6 kinase beta-2-like [K04688; EC 2.7.11.1]
106603521: ribosomal protein S6 kinase beta-1-like [K04688; EC 2.7.11.1]
106609967: ribosomal protein S6 kinase beta-2-like [K04688; EC 2.7.11.1]
106613000: ribosomal protein S6 kinase beta-1-like [K04688; EC 2.7.11.1]
106582588: CASP8 and FADD-like apoptosis regulator [K04724]
106596153: CASP8 and FADD-like apoptosis regulator [K04724]
106565476: inositol 1,4,5-trisphosphate receptor type 1 [K04958]
106565749: inositol 1,4,5-trisphosphate receptor type 1-like [K04958]
106582863: inositol 1,4,5-trisphosphate receptor type 1-like [K04958]
106583165: inositol 1,4,5-trisphosphate receptor type 1-like [K04958]
igf1ra (100194499): insulin like growth factor 1 receptor [K05087; EC 2.7.10.1]
106573762: insulin-like growth factor 1 receptor [K05087; EC 2.7.10.1]
106588078: insulin-like growth factor 1 receptor [K05087; EC 2.7.10.1]
tbk1 (100861582): TANK-binding kinase 1 [K05410; EC 2.7.11.10]
kpcd (100195900): protein kinase C delta type [K06068; EC 2.7.11.13]
prkcda (106565545): protein kinase C delta type-like [K06068; EC 2.7.11.13]
106565827: protein kinase C delta type-like [K06068; EC 2.7.11.13]
KPCD (106583214): protein kinase C delta type-like [K06068; EC 2.7.11.13]
106595901: protein kinase C delta type-like [K06068; EC 2.7.11.13]
pdpk1b (100380750): 3-phosphoinositide-dependent protein kinase 1 [K06276; EC 2.7.11.1]
106578264: 3-phosphoinositide-dependent protein kinase 1-like [K06276; EC 2.7.11.1]
106607353: 3-phosphoinositide-dependent protein kinase 1-like [K06276; EC 2.7.11.1]
lamp2 (100194781): lysosomal membrane glycoprotein 2 [K06528]
lamp1 (100306835): lysosomal-associated membrane protein 1 [K06528]
106581974: lysosome-associated membrane glycoprotein 1-like [K06528]
106586760: lysosome-associated membrane glycoprotein 1-like [K06528]
106592791: lysosome-associated membrane glycoprotein 1-like [K06528]
LAMP2 (106604436): lysosome-associated membrane glycoprotein 2-like [K06528]
106563716: insulin receptor substrate 2 [K07187]
irs2 (106575127): insulin receptor substrate 2 [K07187]
106582130: insulin receptor substrate 2 [K07187]
106586664: insulin receptor substrate 2 [K07187]
106609064: insulin receptor substrate 2 [K07187]
106560227: 5'-AMP-activated protein kinase catalytic subunit alpha-2-like [K07198; EC 2.7.11.31]
prkaa1 (106562970): protein kinase AMP-activated catalytic subunit alpha 1 [K07198; EC 2.7.11.31]
106568674: 5'-AMP-activated protein kinase catalytic subunit alpha-1-like [K07198; EC 2.7.11.31]
prkaa2 (106584208): protein kinase AMP-activated catalytic subunit alpha 2 [K07198; EC 2.7.11.31]
mtor (100380849): mechanistic target of rapamycin [K07203; EC 2.7.11.1]
106564921: regulatory associated protein of mTOR [K07204]
106588110: regulatory associated protein of mTOR [K07204]
tsc1 (100380649): hamartin [K07206]
106565454: tuberous sclerosis 1 [K07206]
tsc1a (106587014): tuberous sclerosis 1 [K07206]
106564303: tuberous sclerosis 2 [K07207]
rheb (100195178): ras homolog enriched in brain [K07208]
106579659: Ras homolog enriched in brain [K07208]
rhebl1 (106583224): Ras homolog enriched in brain like 1 [K07208]
106590380: Ras homolog enriched in brain [K07208]
106592571: Ras homolog enriched in brain [K07208]
106596806: Ras homolog enriched in brain [K07208]
106569546: serine/threonine-protein kinase STK11-like [K07298; EC 2.7.11.1]
106573605: serine/threonine-protein kinase STK11-like [K07298; EC 2.7.11.1]
106599971: serine/threonine-protein kinase STK11-like [K07298; EC 2.7.11.1]
106613746: serine/threonine-protein kinase STK11-like [K07298; EC 2.7.11.1]
106563118: calcium/calmodulin-dependent protein kinase kinase 2-like [K07359; EC 2.7.11.17]
camkk2 (106566234): calcium/calmodulin dependent protein kinase kinase 2 [K07359; EC 2.7.11.17]
rask (100380437): GTPase KRas [K07827]
kras (106561428): GTPase KRas [K07827]
106601908: GTPase KRas [K07827]
106606379: GTPase KRas [K07827]
106562341: ras-related protein R-Ras2-like [K07830]
106583918: ras-related protein R-Ras-like [K07830]
rras2 (106587534): ras-related protein R-Ras2 [K07830]
rras (106600695): related RAS viral (r-ras) oncogene homolog [K07830]
106574266: ras-related protein M-Ras [K07831]
106575193: ras-related protein M-Ras-like [K07831]
mrasa (106582394): ras-related protein M-Ras-like [K07831]
106586304: ras-related protein M-Ras-like [K07831]
RAB1A (106564850): ras-related protein ORAB-1 [K07874]
RAB1A (106576702): ras-related protein ORAB-1-like [K07874]
rab1ba (106577519): ras-related protein Rab-1B [K07874]
106585917: ras-related protein ORAB-1-like [K07874]
106602974: ras-related protein Rab-1B-like [K07874]
RAB1A (106605576): ras-related protein ORAB-1-like [K07874]
106608583: ras-related protein Rab-1B [K07874]
zgc:100918 (106563067): ras-related protein Rab-7a-like [K07897; EC 3.6.5.2]
106565552: ras-related protein Rab-7a [K07897; EC 3.6.5.2]
106565818: ras-related protein Rab-7a [K07897; EC 3.6.5.2]
RAB7A (106567937): ras-related protein Rab-7a-like [K07897; EC 3.6.5.2]
RAB7A (106579849): ras-related protein Rab-7a-like [K07897; EC 3.6.5.2]
RAB7A (106582926): ras-related protein Rab-7a-like [K07897; EC 3.6.5.2]
106583206: ras-related protein Rab-7a-like [K07897; EC 3.6.5.2]
106598325: ras-related protein Rab-7a-like [K07897; EC 3.6.5.2]
rab8a (100380328): RAB8A, member RAS oncogene family [K07901]
106573548: ras-related protein Rab-8A-like [K07901]
106613698: ras-related protein Rab-8A [K07901]
rab33b (100286696): RAB33B, member RAS oncogene family [K07920]
106602123: ras-related protein Rab-33B-like [K07920]
rab33ba (106611777): ras-related protein Rab-33B-like [K07920]
106578049: ras-related protein Rab-39B-like [K07925]
rab42b (106584227): RAB42, member RAS oncogene family [K07925]
mlst8 (106589564): MTOR associated protein, LST8 homolog [K08266]
hif1a (100194993): Hypoxia-inducible factor 1 alpha [K08268]
hif1al2 (106563688): hypoxia-inducible factor 1-alpha-like [K08268]
hif1ab (106598919): hypoxia-inducible factor 1-alpha [K08268]
HIF1A (106610969): hypoxia-inducible factor 1-alpha-like [K08268]
106612598: hypoxia-inducible factor 1-alpha-like [K08268]
106581221: serine/threonine-protein kinase ULK2-like [K08269; EC 2.7.11.1]
106612954: serine/threonine-protein kinase ULK2-like [K08269; EC 2.7.11.1]
106577211: DNA-damage-inducible transcript 4 [K08270]
106577395: DNA-damage-inducible transcript 4 [K08270]
106592479: DNA-damage-inducible transcript 4 [K08270]
k0652 (100380690): autophagy-related protein 13 [K08331]
atg13 (106587118): autophagy-related protein 13 [K08331]
106574714: phosphoinositide 3-kinase regulatory subunit 4-like [K08333; EC 2.7.11.1]
106585470: phosphoinositide 3-kinase regulatory subunit 4-like [K08333; EC 2.7.11.1]
becn1 (100194789): beclin 1 [K08334]
106576885: ubiquitin-like protein ATG12 [K08336]
106605822: ubiquitin-like protein ATG12 [K08336]
atg7 (100306781): autophagy related 7 [K08337]
atg5 (100380527): autophagy-related protein 5 [K08339]
106581183: autophagy-related protein 5 [K08339]
grl1 (100195594): Gamma-aminobutyric acid receptor-associated protein-like 1 [K08341]
gbrap (100217350): Gamma-aminobutyric acid receptor-associated protein [K08341]
gabarapl2 (106573663): GABA type A receptor associated protein like 2 [K08341]
GRL1 (106576832): gamma-aminobutyric acid receptor-associated protein-like 1 [K08341]
GBRAP (106577557): gamma-aminobutyric acid receptor-associated protein-like [K08341]
GBRL2 (106587940): gamma-aminobutyric acid receptor-associated protein-like 2 [K08341]
GBRL2 (106594419): gamma-aminobutyric acid receptor-associated protein-like 2 [K08341]
gabarapa (106602900): gamma-aminobutyric acid receptor-associated protein [K08341]
atg4b (100194746): ATG4 autophagy related 4 homolog B (S. cerevisiae) [K08342; EC 3.4.22.-]
atg4c (106560482): autophagy related 4C cysteine peptidase [K08342; EC 3.4.22.-]
atg4a (106563674): autophagy related 4A cysteine peptidase [K08342; EC 3.4.22.-]
106564496: cysteine protease ATG4D-like [K08342; EC 3.4.22.-]
106574199: cysteine protease ATG4B-like [K08342; EC 3.4.22.-]
106590125: cysteine protease ATG4D-like [K08342; EC 3.4.22.-]
106601328: cysteine protease ATG4D-like [K08342; EC 3.4.22.-]
106607042: cysteine protease ATG4D-like [K08342; EC 3.4.22.-]
atg3 (100286554): Autophagy-related protein 3 [K08343]
ATG3 (106575786): ubiquitin-like-conjugating enzyme ATG3 [K08343]
stx7l (100195638): syntaxin 7 [K08488]
106571351: syntaxin-7-like [K08488]
stx17 (106592719): syntaxin 17 [K08491]
snap29 (100196258): synaptosomal-associated protein 29 [K08509]
VAMP8 (106562364): vesicle-associated membrane protein 8 [K08512]
106568330: vesicle-associated membrane protein 8 [K08512]
VAMP8 (106580511): vesicle-associated membrane protein 8 [K08512]
VAMP8 (106585118): vesicle-associated membrane protein 8 [K08512]
106568500: synaptobrevin homolog YKT6-like [K08516]
UBIQ (100194618): polyubiquitin [K08770]
UBIQ (106562992): polyubiquitin-B [K08770]
ubb (106567983): ubiquitin B [K08770]
ubc (106603500): ubiquitin C [K08770]
dapk3 (100306848): death-associated protein kinase 3 [K08803; EC 2.7.11.1]
106570195: death-associated protein kinase 2-like [K08803; EC 2.7.11.1]
dapk1 (106570959): death associated protein kinase 1 [K08803; EC 2.7.11.1]
106570971: death-associated protein kinase 1-like [K08803; EC 2.7.11.1]
106580380: death-associated protein kinase 2-like [K08803; EC 2.7.11.1]
dapk2b (106584853): death-associated protein kinase 2-like [K08803; EC 2.7.11.1]
106588554: death-associated protein kinase 2-like [K08803; EC 2.7.11.1]
106600507: death-associated protein kinase 3-like [K08803; EC 2.7.11.1]
106605463: death-associated protein kinase 2-like [K08803; EC 2.7.11.1]
106609696: death-associated protein kinase 3-like [K08803; EC 2.7.11.1]
ern2 (106591209): serine/threonine-protein kinase/endoribonuclease IRE1-like [K08852; EC 2.7.11.1, 3.1.26.-]
106601756: serine/threonine-protein kinase/endoribonuclease IRE1-like [K08852; EC 2.7.11.1, 3.1.26.-]
106606678: serine/threonine-protein kinase/endoribonuclease IRE1-like [K08852; EC 2.7.11.1, 3.1.26.-]
106606681: serine/threonine-protein kinase/endoribonuclease IRE1-like [K08852; EC 2.7.11.1, 3.1.26.-]
106606683: serine/threonine-protein kinase/endoribonuclease IRE1-like [K08852; EC 2.7.11.1, 3.1.26.-]
eif2ak3 (106611453): eukaryotic translation initiation factor 2 alpha kinase 3 [K08860; EC 2.7.11.1]
map1lc3a (100194503): microtubule-associated protein 1 light chain 3 alpha [K10435]
mlp3c (100286633): Microtubule-associated proteins 1A/1B light chain 3C [K10435]
map1lc3b (100846961): microtubule associated protein 1 light chain 3 beta [K10435]
map1lc3c (106564988): microtubule-associated proteins 1A/1B light chain 3C-like [K10435]
MLP3B (106573632): microtubule-associated proteins 1A/1B light chain 3B [K10435]
map1lc3cl (106604385): microtubule-associated proteins 1A/1B light chain 3C-like [K10435]
birc6 (106576946): baculoviral IAP repeat-containing protein 6-like [K10586; EC 2.3.2.23]
106606575: baculoviral IAP repeat-containing protein 6-like [K10586; EC 2.3.2.23]
hmgb1 (100194543): high-mobility group box 1 [K10802]
hmgb1a (100286669): high mobility group box 1 [K10802]
HMGB1 (106580642): high mobility group-T protein-like [K10802]
HMGB1 (106612439): high mobility group-T protein-like [K10802]
sh3glb1a (106578475): endophilin-B1 [K11248]
tank (106581807): TRAF family member-associated NF-kappa-B activator [K12650]
tank (106586184): TRAF family member-associated NF-kappa-B activator [K12650]
sqstm (100195312): Sequestosome-1 [K14381]
BNIP3 (106560822): BCL2/adenovirus E1B 19 kDa protein-interacting protein 3-like [K15464]
BNIP3 (106562007): BCL2/adenovirus E1B 19 kDa protein-interacting protein 3-like [K15464]
106568353: BCL2/adenovirus E1B 19 kDa protein-interacting protein 3-like [K15464]
bnip3 (106577024): BCL2 interacting protein 3 [K15464]
106577374: BCL2/adenovirus E1B 19 kDa protein-interacting protein 3-like [K15464]
BNIP3 (106614017): BCL2/adenovirus E1B 19 kDa protein-interacting protein 3-like [K15464]
106567885: insulin receptor substrate 1 [K16172]
106577633: insulin receptor substrate 1 [K16172]
106603593: insulin receptor substrate 1 [K16172]
106608778: insulin receptor substrate 1 [K16172]
irs1 (106612416): insulin receptor substrate 1 [K16172]
akts1 (100380484): Proline-rich AKT1 substrate 1 [K16184]
106597455: proline-rich AKT1 substrate 1 [K16184]
106601514: proline-rich AKT1 substrate 1 [K16184]
106601546: proline-rich AKT1 substrate 1 [K16184]
akt1s1 (106606916): AKT1 substrate 1 [K16184]
rraga (100196161): Ras-related GTP binding A [K16185]
106570373: Ras-related GTP-binding protein C/D [K16186]
rragd (106602463): Ras-related GTP-binding protein C/D [K16186]
106605136: Ras-related GTP-binding protein C/D [K16186]
eif2ak4 (106586505): eukaryotic translation initiation factor 2 alpha kinase 4 [K16196; EC 2.7.11.1]
106610842: eukaryotic translation initiation factor 2-alpha kinase 4-like [K16196; EC 2.7.11.1]
rb1cc1 (106599822): RB1-inducible coiled-coil protein 1-like [K17589]
106580829: zinc finger FYVE domain-containing protein 1-like [K17603]
106608268: zinc finger FYVE domain-containing protein 1-like [K17603]
igbp1 (100286725): immunoglobulin-binding protein 1 [K17606]
igbp1 (106567775): immunoglobulin-binding protein 1 [K17606]
atg10 (106563071): autophagy related 10 [K17888]
atg14 (106602264): beclin 1-associated autophagy-related key regulator-like [K17889]
106611244: beclin 1-associated autophagy-related key regulator-like [K17889]
atg16l1 (106579792): autophagy-related protein 16-1 [K17890]
wipi1 (106589602): WD repeat domain, phosphoinositide interacting 1 [K17908]
106592102: WD repeat domain phosphoinositide-interacting protein 2 [K17908]
106561945: activating molecule in BECN1-regulated autophagy protein 1-like [K17985]
106576193: protein kinase C theta type-like [K18052; EC 2.7.11.13]
prkcq (106609272): protein kinase C theta [K18052; EC 2.7.11.13]
mtmr4 (106567397): myotubularin related protein 4 [K18082; EC 3.1.3.48, 3.1.3.64, 3.1.3.95]
106579950: myotubularin-related protein 3-like [K18082; EC 3.1.3.48, 3.1.3.64, 3.1.3.95]
106585478: myotubularin-related protein 3-like [K18082; EC 3.1.3.48, 3.1.3.64, 3.1.3.95]
mtmr4 (106603952): myotubularin-related protein 4-like [K18082; EC 3.1.3.48, 3.1.3.64, 3.1.3.95]
mtmr14 (106565250): myotubularin related protein 14 [K18086; EC 3.1.3.64, 3.1.3.95]
106583633: myotubularin-related protein 14-like [K18086; EC 3.1.3.64, 3.1.3.95]
rubcn (106574180): run domain Beclin-1 interacting and cysteine-rich containing protein [K19330]
optn (100195260): optineurin [K19946]
vps11 (106567638): VPS11, CORVET/HOPS core subunit [K20179]
106574734: vacuolar protein sorting-associated protein 16 homolog [K20180]
106592068: vacuolar protein sorting-associated protein 16 homolog [K20180]
106571062: vacuolar protein sorting-associated protein 18 homolog [K20181]
vps18 (106608270): vacuolar protein sorting-associated protein 18 homolog [K20181]
vps33a (100306824): VPS33A, CORVET/HOPS core subunit [K20182]
vps33a (106585293): vacuolar protein sorting-associated protein 33A-like [K20182]
106569409: vam6/Vps39-like protein [K20183]
106573201: vam6/Vps39-like protein [K20183]
vps39 (106611471): VPS39, HOPS complex subunit [K20183]
vps41 (100195256): vacuolar protein sorting 41 homolog (S. cerevisiae) [K20184]
vps41 (106590157): VPS41, HOPS complex subunit [K20184]
106572931: DEP domain-containing mTOR-interacting protein [K20402]
si:dkeyp-97e7.9 (106582886): DEP domain-containing mTOR-interacting protein [K20402]
atg16l2 (106613341): autophagy-related protein 16-2 [K20868]
supt20h (106563861): transcription factor SPT20 homolog [K21245]
106583669: transcription factor SPT20 homolog [K21245]
T53I2 (100194714): tumor protein p53-inducible nuclear protein 2 [K21247]
t53i2 (100846963): tumor protein p53-inducible nuclear protein 2 [K21247]
tp53inp2b (106566560): tumor protein p53-inducible nuclear protein 2 [K21247]
vmp1 (100196415): Transmembrane protein 49 [K21248]
106567946: UV radiation resistance-associated gene protein-like [K21249]
106603537: UV radiation resistance-associated gene protein-like [K21249]
106570524: tax1-binding protein 1 homolog A-like [K21347]
calcoco2 (100196890): calcium-binding and coiled-coil domain-containing protein 2 [K21348]
Ndp52a (106579308): calcium-binding and coiled-coil domain-containing protein 2 [K21348]
106602279: calcium-binding and coiled-coil domain-containing protein 2 [K21348]
106610325: calcium-binding and coiled-coil domain-containing protein 2 [K21348]
106563157: serine/threonine-protein kinase ULK1-like [K21357; EC 2.7.11.1]
ulk1b (106566325): unc-51 like autophagy activating kinase 1 [K21357; EC 2.7.11.1]
ulk1a (106579916): serine/threonine-protein kinase ULK1-like [K21357; EC 2.7.11.1]
106578867: WD repeat domain phosphoinositide-interacting protein 3-like [K22991]
106578308: putative pleckstrin homology domain-containing family M member 1P [K23282]
106579266: pleckstrin homology domain-containing family M member 1-like [K23282]
wdr41 (106568169): WD repeat-containing protein 41 [K23610]
106593225: Smith-Magenis syndrome chromosomal region candidate gene 8 protein-like [K23611]
epg5 (106584921): ectopic P granules protein 5 [K23883]
